Clusters of the STRING functional association network
Organism: Mesotoga prima MesG1.Ag.4.2
Each line gives the genes, then the name.

AFK06727.1, AFK06728.1, AFK06729.1, AFK06730.1, AFK06731.1, AFK07231.1, AFK07714.1, AFK07715.1, AFK07716.1, AFK07717.1, AFK07720.1, AFK07721.1, AFK07722.1, AFK07723.1, AFK07724.1, AFK07725.1, AFK07726.1, AFK07727.1, AFK07728.1, AFK07729.1, AFK07730.1, AFK07731.1, AFK07732.1, AFK07734.1, AFK07735.1, AFK07736.1, AFK07737.1, AFK07738.1, AFK07880.1, AFK07881.1, AFK07882.1, AFK07883.1, AFK07884.1, AFK07908.1, AFK07914.1, AFK07915.1, AFK07916.1, AFK07917.1, AFK07918.1, AFK07919.1, AFK07920.1, AFK07922.1, AFK08040.1, AFK08041.1, AFK08042.1, AFK08043.1, AFK08133.1, AFK08134.1, AFK08135.1, AFK08136.1, AFK08137.1, AFK08138.1, AFK08139.1, AFK08140.1, AFK08141.1, AFK08142.1, AFK08182.1, rbsD -> Mixed, incl. Carbohydrate transport, and ABC transporter, permease
AFK06727.1, AFK06728.1, AFK06729.1, AFK06730.1, AFK06731.1, AFK07231.1, AFK07714.1, AFK07715.1, AFK07716.1, AFK07717.1, AFK07720.1, AFK07721.1, AFK07722.1, AFK07723.1, AFK07724.1, AFK07725.1, AFK07726.1, AFK07727.1, AFK07728.1, AFK07729.1, AFK07730.1, AFK07731.1, AFK07732.1, AFK07734.1, AFK07735.1, AFK07736.1, AFK07737.1, AFK07738.1, AFK07880.1, AFK07881.1, AFK07882.1, AFK07883.1, AFK07884.1, AFK07916.1, AFK08040.1, AFK08041.1, AFK08042.1, AFK08043.1, AFK08133.1, AFK08134.1, AFK08135.1, AFK08136.1, AFK08137.1, AFK08138.1, AFK08139.1, AFK08140.1, AFK08141.1, AFK08142.1, AFK08182.1, rbsD -> Mixed, incl. Carbohydrate transport, and ABC transporter, permease
AFK06727.1, AFK06728.1, AFK06729.1, AFK06730.1, AFK06731.1, AFK07231.1, AFK07714.1, AFK07715.1, AFK07716.1, AFK07717.1, AFK07721.1, AFK07730.1, AFK07731.1, AFK07732.1, AFK07734.1, AFK07735.1, AFK07736.1, AFK07880.1, AFK07881.1, AFK07882.1, AFK07883.1, AFK07884.1, AFK07916.1, AFK08040.1, AFK08041.1, AFK08042.1, AFK08043.1, AFK08133.1, AFK08134.1, AFK08135.1, AFK08136.1, AFK08137.1, AFK08138.1, AFK08139.1, AFK08140.1, AFK08141.1, AFK08142.1, AFK08182.1, rbsD -> Carbohydrate transport, and ABC transporter, permease
AFK06727.1, AFK06728.1, AFK06729.1, AFK06730.1, AFK06731.1, AFK07231.1, AFK07714.1, AFK07715.1, AFK07716.1, AFK07717.1, AFK07721.1, AFK07730.1, AFK07731.1, AFK07732.1, AFK07734.1, AFK07735.1, AFK07736.1, AFK07880.1, AFK07881.1, AFK07882.1, AFK07883.1, AFK07884.1, AFK07916.1, AFK08040.1, AFK08041.1, AFK08042.1, AFK08043.1, AFK08136.1, AFK08182.1, rbsD -> Carbohydrate transport, and ABC transporter, permease
AFK06727.1, AFK06728.1, AFK06729.1, AFK06730.1, AFK06731.1, AFK07231.1, AFK07714.1, AFK07715.1, AFK07716.1, AFK07717.1, AFK07721.1, AFK07730.1, AFK07731.1, AFK07732.1, AFK07734.1, AFK07735.1, AFK07736.1, AFK07916.1, AFK08040.1, AFK08041.1, AFK08042.1, AFK08043.1, AFK08136.1, AFK08182.1, rbsD -> Carbohydrate transport, and D-ribose pyranase
AFK07231.1, AFK07714.1, AFK07715.1, AFK07716.1, AFK07717.1, AFK07721.1, AFK07730.1, AFK07731.1, AFK07732.1, AFK07734.1, AFK07735.1, AFK07736.1, AFK07916.1, AFK08040.1, AFK08041.1, AFK08042.1, AFK08043.1, AFK08136.1, AFK08182.1, rbsD -> Carbohydrate transport, and D-ribose pyranase
AFK07714.1, AFK07715.1, AFK07716.1, AFK07717.1, AFK07721.1, AFK07735.1, AFK07916.1, AFK08040.1, AFK08041.1, AFK08042.1, AFK08043.1, AFK08136.1, AFK08182.1, rbsD -> Mixed, incl. Periplasmic binding protein domain, and D-ribose pyranase
AFK07721.1, AFK07735.1, AFK07916.1, AFK08136.1, AFK08182.1, rbsD -> Bacterial chemotaxis, and D-ribose pyranase
AFK05967.1, clpX, clpP, AFK07112.1, dnaJ, grpE, msrA, AFK07705.1, AFK07706.1, dnaK, groS, groL -> Chaperone, and Oxidoreductase activity, acting on a sulfur group of donors
AFK07730.1, AFK07731.1, AFK07732.1, AFK07734.1, AFK07736.1 -> Mixed, incl. BtpA family, and Periplasmic binding protein
dnaJ, grpE, dnaK, groS, groL -> Protein folding chaperone, and Stress response
AFK06727.1, AFK06728.1, AFK06729.1, AFK06730.1, AFK06731.1 -> Xylose isomerase-like TIM barrel, and Pentose transmembrane transport
AFK07880.1, AFK07881.1, AFK07882.1, AFK07883.1, AFK07884.1 -> Mixed, incl. Pentose transmembrane transport, and ROK family
AFK08137.1, AFK08138.1, AFK08139.1, AFK08140.1, AFK08141.1, AFK08142.1 -> Mixed, incl. Glycerone kinase activity, and Pentose transmembrane transport
AFK07720.1, AFK07722.1, AFK07723.1, AFK07724.1, AFK07725.1, AFK07726.1, AFK07727.1, AFK07728.1, AFK07729.1, AFK07737.1, AFK07738.1 -> Mixed, incl. ABC-2 family transporter protein, and Von Willebrand factor, type A
AFK07720.1, AFK07722.1, AFK07723.1, AFK07724.1, AFK07725.1 -> Mixed, incl. Von Willebrand factor, type A, and Xylose isomerase-like TIM barrel
AFK07917.1, AFK07918.1, AFK07919.1, AFK07920.1, AFK07922.1 -> Mixed, incl. Alanine racemase, N-terminal, and ROK family
AFK08184.1, AFK08185.1, AFK08186.1, xylB-3, AFK08191.1, AFK08192.1, AFK08193.1, AFK08194.1 -> Mixed, incl. Aldo/keto reductase, conserved site, and Pyrimidine nucleobase biosynthetic process
AFK05829.1, AFK05833.1, AFK05836.1, AFK06088.1, AFK06089.1, AFK06090.1, AFK06091.1, AFK06457.1, AFK06458.1, AFK06459.1, AFK06720.1, AFK06721.1, AFK06722.1, AFK06723.1, AFK06903.1, AFK07314.1, AFK07315.1, AFK07316.1, AFK07317.1, AFK07318.1, AFK07319.1, AFK07320.1, AFK07321.1, AFK07385.1, AFK07386.1, AFK07387.1, AFK07388.1, AFK07389.1, AFK07390.1, AFK07391.1, AFK07392.1 -> Mixed, incl. ABC transporter substrate-binding protein PnrA-like, and ABC transporter, permease
AFK05836.1, AFK06088.1, AFK06089.1, AFK06090.1, AFK06091.1, AFK06457.1, AFK06458.1, AFK06459.1, AFK06720.1, AFK06721.1, AFK06722.1, AFK06723.1, AFK06903.1, AFK07318.1, AFK07319.1, AFK07320.1, AFK07321.1, AFK07385.1, AFK07386.1, AFK07387.1, AFK07388.1, AFK07389.1, AFK07390.1, AFK07391.1, AFK07392.1 -> Mixed, incl. ABC transporter substrate-binding protein PnrA-like, and ABC transporter, permease
AFK05836.1, AFK06088.1, AFK06089.1, AFK06090.1, AFK06091.1, AFK06457.1, AFK06459.1, AFK06720.1, AFK06721.1, AFK06722.1, AFK06723.1, AFK07318.1, AFK07319.1, AFK07320.1, AFK07321.1 -> ABC transporter substrate-binding protein PnrA-like, and ABC transporter, permease
AFK06088.1, AFK06089.1, AFK06090.1, AFK06091.1, AFK07318.1, AFK07319.1, AFK07320.1, AFK07321.1 -> ABC transporter substrate-binding protein PnrA-like, and ABC transporter, permease
AFK07385.1, AFK07389.1, AFK07390.1, AFK07391.1, AFK07392.1 -> Mixed, incl. ABC transporter, and ABC transporter substrate-binding protein PnrA-like
AFK06214.1, AFK06215.1, AFK06216.1, AFK06217.1, AFK06218.1, AFK06219.1, AFK06220.1, AFK06315.1, AFK06628.1, AFK06629.1, AFK06630.1, AFK06631.1, AFK06632.1, AFK06970.1, AFK06971.1, AFK06972.1, AFK06973.1, AFK06974.1, AFK06975.1, AFK06976.1, AFK06977.1, AFK06978.1, AFK06979.1, AFK06980.1, AFK06981.1, AFK07253.1, AFK07254.1, AFK07255.1, AFK07326.1, AFK07327.1, AFK07610.1, AFK07611.1, AFK07612.1, AFK07613.1, AFK07614.1, AFK07615.1, AFK07616.1, AFK07617.1, AFK07618.1, AFK07619.1, AFK07620.1, AFK07621.1, AFK07622.1, AFK08123.1, AFK08131.1, AFK08132.1, AFK08257.1, AFK08258.1, AFK08259.1 -> Mixed, incl. Dipeptidase, and Domain of unknown function DUF6305
AFK06214.1, AFK06215.1, AFK06216.1, AFK06217.1, AFK06218.1, AFK06219.1, AFK06220.1, AFK06315.1, AFK06970.1, AFK06971.1, AFK06972.1, AFK06973.1, AFK06974.1, AFK06975.1, AFK06976.1, AFK06977.1, AFK06978.1, AFK06979.1, AFK06980.1, AFK06981.1, AFK07253.1, AFK07254.1, AFK07255.1, AFK07326.1, AFK07327.1, AFK07610.1, AFK07611.1, AFK07612.1, AFK07613.1, AFK07614.1, AFK07615.1, AFK07616.1, AFK07617.1, AFK07618.1, AFK07619.1, AFK07620.1, AFK07621.1, AFK07622.1, AFK08123.1, AFK08131.1, AFK08132.1, AFK08257.1, AFK08258.1, AFK08259.1 -> Mixed, incl. Dipeptidase, and Domain of unknown function DUF6305
AFK06214.1, AFK06215.1, AFK06216.1, AFK06217.1, AFK06218.1, AFK06219.1, AFK06315.1, AFK07610.1, AFK07611.1, AFK07612.1, AFK07613.1, AFK07614.1, AFK07615.1, AFK07616.1, AFK07617.1, AFK07618.1, AFK07619.1, AFK07620.1, AFK07621.1, AFK07622.1, AFK08257.1, AFK08258.1, AFK08259.1 -> Mixed, incl. Dipeptidase, and Domain of unknown function DUF6305
AFK06214.1, AFK06215.1, AFK06216.1, AFK06217.1, AFK06218.1, AFK06219.1, AFK07610.1, AFK07611.1, AFK07612.1, AFK07613.1, AFK07614.1, AFK07615.1, AFK07619.1, AFK07620.1, AFK07622.1, AFK08257.1, AFK08258.1, AFK08259.1 -> Mixed, incl. Dipeptidase, and Domain of unknown function DUF6305
AFK07610.1, AFK07611.1, AFK07612.1, AFK07613.1, AFK07614.1, AFK07615.1, AFK07619.1, AFK07620.1, AFK07622.1, AFK08257.1, AFK08258.1, AFK08259.1 -> Mixed, incl. Domain of unknown function DUF6305, and Dipeptidase
AFK07619.1, AFK07620.1, AFK07622.1, AFK08257.1, AFK08258.1, AFK08259.1 -> Mixed, incl. Capsule organization, and UDP-N-acetylmuramoylalanine-D-glutamate ligase activity
AFK07610.1, AFK07611.1, AFK07613.1, AFK07614.1, AFK07615.1 -> Dipeptidase, and Succinylglutamate desuccinylase / Aspartoacylase family
AFK06214.1, AFK06215.1, AFK06216.1, AFK06217.1, AFK06218.1 -> Mixed, incl. Succinylglutamate desuccinylase / Aspartoacylase family, and Domain of unknown function DUF6305
AFK06970.1, AFK06971.1, AFK06972.1, AFK06973.1, AFK06974.1, AFK06975.1, AFK06976.1, AFK06977.1, AFK06978.1, AFK06979.1, AFK06980.1, AFK06981.1, AFK07326.1, AFK07327.1, AFK08123.1, AFK08131.1, AFK08132.1 -> Mostly uncharacterized, incl. Acetyltransferase (GNAT) domain, and Sodium/solute symporter superfamily
AFK06970.1, AFK06971.1, AFK06972.1, AFK06973.1, AFK06974.1, AFK06975.1, AFK06976.1, AFK06977.1, AFK06978.1, AFK06979.1, AFK06980.1, AFK06981.1 -> Mostly uncharacterized, incl. Acetyltransferase (GNAT) domain, and Sodium/solute symporter superfamily
AFK06973.1, AFK06974.1, AFK06975.1, AFK06976.1, AFK06977.1 -> ABC transporter, permease, and Carbohydrate transmembrane transport
AFK06628.1, AFK06629.1, AFK06630.1, AFK06631.1, AFK06632.1 -> Mixed, incl. Thylakoid, and Small multidrug resistance protein
AFK06606.1, AFK06607.1, AFK06608.1, AFK06609.1, AFK06610.1, AFK07087.1, AFK07088.1, AFK07089.1, AFK07090.1, AFK07091.1, AFK07107.1, AFK07109.1, AFK07110.1, AFK07111.1, AFK07799.1, AFK07867.1, AFK07980.1, AFK07981.1, AFK07982.1, AFK07983.1, AFK07986.1, AFK08154.1, AFK08155.1, AFK08156.1, AFK08157.1, AFK08158.1, AFK08213.1, AFK08214.1, AFK08276.1, AFK08278.1, AFK08279.1, AFK08280.1, AFK08281.1, AFK08282.1, buk-3, AFK08285.1, AFK08286.1, AFK08287.1, AFK08288.1, AFK08289.1, AFK08290.1 -> Mixed, incl. Amino acid transport, and Periplasmic binding protein-like domain
AFK06606.1, AFK06607.1, AFK06608.1, AFK06609.1, AFK06610.1, AFK07087.1, AFK07088.1, AFK07089.1, AFK07090.1, AFK07091.1, AFK07799.1, AFK08154.1, AFK08155.1, AFK08156.1, AFK08157.1, AFK08158.1, AFK08276.1, AFK08278.1, AFK08279.1, AFK08280.1, AFK08281.1, AFK08282.1, buk-3, AFK08285.1, AFK08286.1, AFK08287.1, AFK08288.1, AFK08289.1, AFK08290.1 -> Amino acid transport, and ABC transporter, permease
AFK06606.1, AFK06607.1, AFK06608.1, AFK06609.1, AFK06610.1, AFK07087.1, AFK07088.1, AFK07089.1, AFK07090.1, AFK07091.1, AFK08154.1, AFK08155.1, AFK08156.1, AFK08157.1, AFK08158.1, AFK08286.1, AFK08287.1, AFK08288.1, AFK08289.1, AFK08290.1 -> Branched-chain amino acid transport, and Leucine-binding protein domain
AFK07087.1, AFK07088.1, AFK07089.1, AFK07090.1, AFK07091.1, AFK08154.1, AFK08155.1, AFK08156.1, AFK08157.1, AFK08158.1, AFK08286.1, AFK08287.1, AFK08288.1, AFK08289.1, AFK08290.1 -> Branched-chain amino acid transport, and Leucine-binding protein domain
AFK08154.1, AFK08155.1, AFK08156.1, AFK08157.1, AFK08158.1, AFK08286.1, AFK08287.1, AFK08288.1, AFK08289.1, AFK08290.1 -> Branched-chain amino acid transport, and Leucine-binding protein domain
